Organism: Mesorhizobium muleiense. Proteins placed by automatic annotation (unreviewed entries).

Member: L-erythrulose-1-phosphate isomerase (EC 5.3.1.33). Genes: tpiA (SAMN05428953_106182, A0A1G8TU96), SAMN05428953_12741 (A0A1G9HFL7)
  L-erythrulose 1-phosphate = D-erythrulose 4-phosphate [RHEA:49588]

Pathway: erythritol degradation (carbohydrate metabolism) in Mesorhizobium muleiense.
